Organism: Lichenicoccus roseus. Proteins placed by automatic annotation (unreviewed entries).

Sub-pathway: sirohydrochlorin from precorrin-2
Step 1 of 1: precorrin-2 dehydrogenase (EC 1.3.1.76). Genes: FE263_04785 (A0A5R9JFQ2)
  precorrin-2 + NAD(+) = sirohydrochlorin + NADH + 2 H(+) [RHEA:15613]

Not placed at a step:
Other members. Genes: cobA (FE263_03890, A0A5R9JBG6)

Pathway: siroheme biosynthesis (porphyrin-containing compound metabolism) in Lichenicoccus roseus.
